2755382.3 (emmamglass/ProbioticsAndWomensHealth): Cyanoamino acid metabolism
Organism: Nocardia huaxiensis
5 reactions and 13 genes.
The model file names no subsystems; reactions are grouped by the subsystem or pathway that their identifiers have in BiGG, VMH, KEGG or MetaCyc, so a group may be only a fragment of its pathway.
Gene identifiers with a prefix, such as nsr:NS506_07492, appear to be sequence matches in KEGG and can belong to other species.

1. alpha-Aminopropiononitrile aminohydrolase (rxn15410_c), EC 3.5.5.1
   alpha-Aminopropiononitrile + 2 H2O + H+ <-> D-Alanine + NH3  (cytosol)
   Genes: nsr:NS506_07492 or nsr:NS506_07490 or micc:AUP74_02930

2. gamma-Amino-gamma-cyanobutanoate aminohydrolase (rxn15274_c), EC 3.5.5.1
   4-Amino-4-cyanobutanoic acid + 2 H2O <-> D-Glutamate + NH3  (cytosol)
   Genes: nsr:NS506_07492 or nsr:NS506_07490 or micc:AUP74_02930

3. (R)-Prunasin beta-D-glucohydrolase (rxn15343_c), EC 3.2.1.118
   H2O + (R)-Prunasin <-> Mandelonitrile + ALPHA-D-GLUCOSE  (cytosol)
   Genes: now:GBF35_11770 or nad:NCTC11293_05741 or nsr:NS506_04790 or nod:FOH10_14025 or nsr:NS506_03977 or mfol:DXT68_14260 or nad:NCTC11293_02181

4. amygdalin beta-glucosidase (rxn15387_c), EC 3.2.1.117
   (R)-Prunasin + ALPHA-D-GLUCOSE <-> (R)-Amygdalin + H2O  (cytosol)
   Genes: now:GBF35_11770 or nad:NCTC11293_05741 or nsr:NS506_04790 or nod:FOH10_14025 or nsr:NS506_03977 or mfol:DXT68_14260 or nad:NCTC11293_02181

5. (5-Glutamyl)-peptide:amino-acid 5-glutamyltransferase (rxn02791_c), EC 2.3.2.2
   L-3-Cyanoalanine + L-Glutamate <-> gamma-Glutamyl-beta-cyanoalanine + H2O  (cytosol)
   Genes: amd:AMED_0106 or roo:G5S37_31785 or nod:FOH10_17090

Genes: nsr:NS506_07492, nsr:NS506_07490, micc:AUP74_02930, now:GBF35_11770, nad:NCTC11293_05741, nsr:NS506_04790, nod:FOH10_14025, nsr:NS506_03977, mfol:DXT68_14260, nad:NCTC11293_02181, amd:AMED_0106, roo:G5S37_31785, nod:FOH10_17090